Organism: Oryza sativa ssp. indica
Source: MapMan bin assignment (PLAZA 5.0)

Genes assigned to this bin (1):
- OsR498G1120413700.01

MapMan bin: RNA processing > organelle machinery > RNA modification > C-to-U RNA editing > PPR-type RNA editing factor activities > RNA editing factor (MEF11)
Identifier: 16.11.3.3.4.9
Parent bin: RNA processing > organelle machinery > RNA modification > C-to-U RNA editing > PPR-type RNA editing factor activities
